EMBL GEMs Sulfitobacter marinus DSM 23422: Fatty acid activation
Organism: Sulfitobacter marinus DSM 23422
3 reactions and 4 genes.
The model file names no subsystems; reactions are grouped by the subsystem or pathway that their identifiers have in BiGG, VMH, KEGG or MetaCyc, so a group may be only a fragment of its pathway.

1. Fatty acid  CoA ligase  hexadecanoate, EC 6.2.1.3
   ATP + CoA + Hexadecanoate (n-C16:0) -> AMP + Palmitoyl-CoA (n-C16:0CoA) + Diphosphate  (cytosol)
   Genes: WP_093914408.1 or WP_093914573.1 or WP_093914733.1 or WP_093916636.1

2. Fatty acid  CoA ligase  hexadecenoate
   ATP + CoA + Hexadecenoate (n-C16:1) -> AMP + Hexadecenoyl-CoA (n-C16:1CoA) + Diphosphate  (cytosol)
   Genes: WP_093914408.1 or WP_093914573.1

3. Fatty acid  CoA ligase  octadecenoate
   ATP + CoA + Octadecenoate (n-C18:1) -> AMP + Octadecenoyl-CoA (n-C18:1CoA) + Diphosphate  (cytosol)
   Genes: WP_093914408.1 or WP_093914573.1

Genes: WP_093914408.1, WP_093914573.1, WP_093914733.1, WP_093916636.1